Cofactor and Prosthetic Group Biosynthesis in Methylocystis parvus OBBP
Subsystem of EMBL GEMs Methylocystis parvus OBBP, a genome-scale metabolic model of Methylocystis parvus OBBP. It holds 121 reactions and 92 genes.
The model file names no subsystems; reactions are grouped by the subsystem or pathway that their identifiers have in BiGG, VMH, KEGG or MetaCyc, so a group may be only a fragment of its pathway.

- Chorismate + L-Glutamine => 4-amino-4-deoxychorismate + L-Glutamate in the cytosol. 4-amino-4-deoxychorismate synthase (EC 2.6.1.85), encoded by WP_040579235.1.
- 4-amino-4-deoxychorismate => 4-Aminobenzoate + H+ + Pyruvate in the cytosol. 4-aminobenzoate synthase (EC 4.1.3.38), encoded by WP_016918580.1 or WP_040579235.1.
- 4-Aminobenzoate + 6-hydroxymethyl-dihydropterin pyrophosphate => Dihydropteroate + Diphosphate in the cytosol. Dihydropteroate synthase (EC 2.5.1.15), encoded by WP_016920588.1.
- ATP + Dihydropteroate + L-Glutamate => ADP + 7,8-Dihydrofolate + H+ + Phosphate in the cytosol. Dihydrofolate synthase (EC 6.3.2.17), encoded by WP_016920339.1 or WP_016920588.1.
- 7,8-Dihydrofolate + H+ + Nicotinamide adenine dinucleotide phosphate - reduced <=> Nicotinamide adenine dinucleotide phosphate + 5,6,7,8-Tetrahydrofolate in the cytosol. Dihydrofolate reductase (EC 1.5.1.3), encoded by WP_016918063.1 or WP_016920520.1.
- ATP + L-Cysteine + L-Glutamate => ADP + Gamma-L-Glutamyl-L-cysteine + H+ + Phosphate in the cytosol. Gamma-glutamylcysteine synthetase (EC 6.3.2.2), no gene assigned.
- ATP + Gamma-L-Glutamyl-L-cysteine + Glycine => ADP + Reduced glutathione + H+ + Phosphate in the cytosol. Glutathione synthetase (EC 6.3.2.3), encoded by WP_026015952.1.
- Oxidized glutathione + H+ + Nicotinamide adenine dinucleotide phosphate - reduced <=> 2 Reduced glutathione + Nicotinamide adenine dinucleotide phosphate in the cytosol. Glutathione oxidoreductase (EC 1.8.1.7), encoded by WP_016918217.1.
- ATP + L-Glutamate + TRNA (Glu) => AMP + L-Glutamyl-tRNA(Glu) + Diphosphate in the cytosol. Glutamyl-tRNA synthetase (EC 6.1.1.24), encoded by WP_016918210.1 or WP_026016043.1.
- L-Glutamyl-tRNA(Glu) + H+ + Nicotinamide adenine dinucleotide phosphate - reduced => L-Glutamate 1-semialdehyde + Nicotinamide adenine dinucleotide phosphate + TRNA (Glu) in the cytosol. Glutamyl-tRNA reductase (EC 1.2.1.70), no gene assigned.
- L-Glutamate 1-semialdehyde <=> 5-Amino-4-oxopentanoate in the cytosol. Glutamate-1-semialdehyde aminotransferase (EC 5.4.3.8), no gene assigned.
- 2 5-Amino-4-oxopentanoate => H+ + 2 H2O + Porphobilinogen in the cytosol. Porphobilinogen synthase (EC 4.2.1.24), encoded by WP_016920557.1.
- H2O + 4 Porphobilinogen => Hydroxymethylbilane + 4 Ammonium in the cytosol. Hydroxymethylbilane synthase (EC 4.3.1.8), no gene assigned.
- Hydroxymethylbilane => H2O + Uroporphyrinogen III in the cytosol. Uroporphyrinogen-III synthase (EC 4.2.1.75), no gene assigned.
- 2 S-Adenosyl-L-methionine + Uroporphyrinogen III => 2 S-Adenosyl-L-homocysteine + Dihydrosirohydrochlorin + H+ in the cytosol. Uroporphyrinogen methyltransferase (EC 2.1.1.107), encoded by WP_016921115.1.
- Dihydrosirohydrochlorin + Nicotinamide adenine dinucleotide => H+ + Nicotinamide adenine dinucleotide - reduced + Sirohydrochlorin in the cytosol. Sirohydrochlorin dehydrogenase (NAD) (EC 1.3.1.76), encoded by WP_016921115.1.
- Fe2+ + Sirohydrochlorin => 3 H+ + Siroheme in the cytosol. Sirohydrochlorin ferrochelatase (EC 4.99.1.4), encoded by WP_016921115.1.
- 4 H+ + Uroporphyrinogen III => 4 CO2 + Coproporphyrinogen III in the cytosol. Uroporphyrinogen decarboxylase (uroporphyrinogen III) (EC 4.1.1.37), encoded by WP_026016057.1.
- Coproporphyrinogen III + 2 H+ + O2 => 2 CO2 + 2 H2O + Protoporphyrinogen IX in the cytosol. Coproporphyrinogen oxidase (O2 required) (EC 1.3.3.3), encoded by WP_016919108.1.
- 1.5 O2 + Protoporphyrinogen IX => 3 H2O + Protoporphyrin in the cytosol. Protoporphyrinogen oxidase (aerobic) (EC 1.3.3.4), encoded by WP_016918600.1 or WP_016920080.1.
- Fe2+ + Protoporphyrin => 2 H+ + Protoheme in the cytosol. Ferrochelatase (EC 4.99.1.1), encoded by WP_016917687.1.
- Farnesyl diphosphate + H2O + Protoheme => Heme O + Diphosphate in the cytosol. Heme O synthase (EC 2.5.1.-), encoded by WP_016920236.1.
- 2 S-Adenosyl-L-methionine + Coproporphyrinogen III => 2 CO2 + 2 5'-Deoxyadenosine + 2 L-Methionine + Protoporphyrinogen IX in the cytosol. Oxygen Independent coproporphyrinogen-III oxidase (EC 1.3.99.22), encoded by WP_016918124.1 or WP_026016180.1.
- 5'-Deoxyadenosine + H2O => 5'-deoxyribose + Adenine in the cytosol. 5'-deoxyadenosine nuclosidase, no gene assigned.
- L-Glutamate + 2-Oxo-3-hydroxy-4-phosphobutanoate <=> 2-Oxoglutarate + O-Phospho-4-hydroxy-L-threonine in the cytosol. O-Phospho-4-hydroxy-L-threonine:2-oxoglutarate aminotransferase (EC 2.6.1.52), no gene assigned.
- H2O + O-Phospho-4-hydroxy-L-threonine => 4-Hydroxy-L-threonine + Phosphate in the cytosol. 4-Hydroxy-L-threonine synthase (EC 4.2.3.1), encoded by WP_016920230.1.
- 1-deoxy-D-xylulose 5-phosphate + Nicotinamide adenine dinucleotide + O-Phospho-4-hydroxy-L-threonine => CO2 + H+ + 2 H2O + Nicotinamide adenine dinucleotide - reduced + Pyridoxine 5'-phosphate + Phosphate in the cytosol. Pyridoxine 5'-phosphate synthase, encoded by WP_016918586.1 and WP_016921524.1.
- O2 + Pyridoxine 5'-phosphate => Hydrogen peroxide + Pyridoxal 5'-phosphate in the cytosol. Pyridoxine 5'-phosphate oxidase (EC 1.4.3.5), encoded by WP_016917898.1 or WP_026016279.1.
- D-Alanine + Pyridoxal 5'-phosphate => Pyridoxamine 5'-phosphate + Pyruvate in the cytosol. D-alanine transaminase, encoded by WP_016919066.1.
- H2O + O2 + Pyridoxamine 5'-phosphate => Hydrogen peroxide + Ammonium + Pyridoxal 5'-phosphate in the cytosol. Pyridoxamine 5'-phosphate oxidase (EC 1.4.3.5), encoded by WP_026016279.1.
- L-Alanine + Pyridoxal 5'-phosphate => Pyridoxamine 5'-phosphate + Pyruvate in the cytosol. Alanine transaminase, encoded by WP_016919066.1.
- 2-Demethylmenaquinol 8 + S-Adenosyl-L-methionine => S-Adenosyl-L-homocysteine + H+ + Menaquinol 8 in the cytosol. S-adenosylmethione:2-demthylmenaquinole methyltransferase (menaquinone 8) (EC 2.1.1.163), encoded by WP_016920622.1.
- 5-amino-1-(5-phospho-D-ribosyl)imidazole + H2O => 4-Amino-2-methyl-5-phosphomethylpyrimidine + 2 Formate + 4 H+ in the cytosol. 4-amino-2-methyl-5-phosphomethylpyrimidine synthetase, encoded by WP_016921125.1.
- 4-Amino-2-methyl-5-phosphomethylpyrimidine + ATP => 2-Methyl-4-amino-5-hydroxymethylpyrimidine diphosphate + ADP in the cytosol. Phosphomethylpyrimidine kinase (EC 2.7.4.7), encoded by WP_026015973.1.
- 2-Methyl-4-amino-5-hydroxymethylpyrimidine diphosphate + 4-Methyl-5-(2-phosphoethyl)-thiazole + H+ => Diphosphate + Thiamin monophosphate in the cytosol. Thiamine-phosphate diphosphorylase (EC 2.5.1.3), encoded by WP_051001117.1.
- ATP + Thiamin monophosphate => ADP + Thiamine diphosphate in the cytosol. Thiamine-phosphate kinase (EC 2.7.4.16), encoded by WP_016919060.1.
- 5-amino-1-(5-phospho-D-ribosyl)imidazole + H2O + Nicotinamide adenine dinucleotide => 4-Amino-2-methyl-5-phosphomethylpyrimidine + 2 Formate + 3 H+ + Nicotinamide adenine dinucleotide - reduced in the cytosol. 4-amino-2-methyl-5-phosphomethylpyrimidine synthetase, encoded by WP_016921125.1.
- L-Aspartate + H+ => Beta-Alanine + CO2 in the cytosol. Aspartate 1-decarboxylase (EC 4.1.1.15), encoded by WP_016922164.1.
- Beta-Alanine + ATP + (R)-Pantoate => AMP + H+ + (R)-Pantothenate + Diphosphate in the cytosol. Pantothenate synthase (EC 6.3.2.1), encoded by WP_016919996.1.
- ATP + (R)-Pantothenate => D-4'-Phosphopantothenate + ADP + H+ in the cytosol. Pantothenate kinase (EC 2.7.1.33), encoded by WP_016922191.1.
- D-4'-Phosphopantothenate + CTP + L-Cysteine => N-((R)-4-Phosphopantothenoyl)-L-cysteine + CMP + H+ + Diphosphate in the cytosol. Phosphopantothenate-cysteine ligase (EC 6.3.2.5), encoded by WP_016918406.1.
- N-((R)-4-Phosphopantothenoyl)-L-cysteine + H+ => CO2 + Pantetheine 4'-phosphate in the cytosol. Phosphopantothenoylcysteine decarboxylase (EC 4.1.1.36), encoded by WP_016918406.1.
- ATP + H+ + Pantetheine 4'-phosphate => Dephospho-CoA + Diphosphate in the cytosol. Pantetheine-phosphate adenylyltransferase (EC 2.7.7.3), encoded by WP_016918721.1.
- ATP + Dephospho-CoA => ADP + Coenzyme A + H+ in the cytosol. Dephospho-CoA kinase (EC 2.7.1.24), encoded by WP_016918603.1.
- L-Aspartate + Ubiquinone-8 => H+ + Iminoaspartate + Ubiquinol-8 in the cytosol. L-aspartate oxidase, no gene assigned.
- Dihydroxyacetone phosphate + Iminoaspartate => 2 H2O + Phosphate + Quinolinate in the cytosol. Quinolinate synthase (EC 2.5.1.72), encoded by WP_016922145.1.
- 2 H+ + 5-Phospho-alpha-D-ribose 1-diphosphate + Quinolinate => CO2 + Nicotinate D-ribonucleotide + Diphosphate in the cytosol. Nicotinate-nucleotide diphosphorylase (carboxylating) (EC 2.4.2.19), encoded by WP_016919237.1.
- L-Cysteine + Dethiobiotin => L-Alanine + Biotin + 2 H+ in the cytosol. Biotin synthase (ala-L producing), encoded by WP_016920660.1.
- Dethiobiotin + 2 Sulfur <=> Biotin + Hydrogen sulfide in the cytosol. Biotin synthase (EC 2.8.1.6), no gene assigned.
- S-Adenosyl-L-methionine + Dethiobiotin + Sulfur => Biotin + 5'-Deoxyadenosine + H+ + L-Methionine in the cytosol. Biotin synthase (EC 2.8.1.6), encoded by WP_016920660.1.
- GTP + H2O => Cyclic pyranopterin monophosphate + Diphosphate in the cytosol. Cyclic pyranopterin monophosphate synthase (EC 4.1.99.18), no gene assigned.
- Cyclic pyranopterin monophosphate + Cu2+ + 2 MoaD Protein with thiocarboxylate => 5 H+ + 2 MoaD Protein with carboxylate + Molybdopterin in the cytosol. Molybdopterin synthase, encoded by WP_016920506.1 and WP_016920507.1.
- ATP + H+ + MoaD Protein with carboxylate => MoaD Protein with bound AMP + Diphosphate in the cytosol. Molybdopterin synthase sulfurylase, no gene assigned.
- IscS with bound sulfur + MoaD Protein with bound AMP + Nicotinamide adenine dinucleotide - reduced => AMP + IscS sulfur acceptor protein + MoaD Protein with thiocarboxylate + Nicotinamide adenine dinucleotide in the cytosol. MoaD sulfuration (nadh, assumed), no gene assigned.
- L-Cysteine + IscS sulfur acceptor protein => L-Alanine + IscS with bound sulfur in the cytosol. ISC Cysteine desulfuration, encoded by WP_016918481.1 or WP_016921803.1.
- [2Fe-1S] desulfurated iron-sulfur cluster + IscS with bound sulfur + IscU scaffold protein => 4 H+ + IscS sulfur acceptor protein + IscU with bound [2Fe-2S] cluster in the cytosol. ISC [2Fe-2S] regeneration, encoded by (WP_016918481.1 and WP_016918482.1) or (WP_016918482.1 and WP_016921803.1).
- Flavin adenine dinucleotide reduced + 2 Fe2+ + 2 IscS with bound sulfur + IscU with bound [2Fe-2S] cluster => Flavin adenine dinucleotide oxidized + 6 H+ + 2 IscS sulfur acceptor protein + IscU with two bound [2Fe-2S] clusters in the cytosol. ISC [2Fe-2S] Synthesis II, encoded by (WP_016918481.1 and WP_016918482.1) or (WP_016918482.1 and WP_016921803.1).
- Flavin adenine dinucleotide reduced + 2 H+ + IscU with two bound [2Fe-2S] clusters => Flavin adenine dinucleotide oxidized + IscU with bound [4Fe-4S] cluster in the cytosol. ISC [4Fe-4S] Reduction, encoded by (WP_016918481.1 and WP_016918482.1) or (WP_016918482.1 and WP_016921803.1).
- 4 H+ + IscU with bound [4Fe-4S] cluster => [4Fe-4S] iron-sulfur cluster + IscU scaffold protein in the cytosol. ISC [4Fe-4S] Transfer, encoded by (WP_016918481.1 and WP_016918482.1) or (WP_016918482.1 and WP_016921803.1).
- [4Fe-4S] iron-sulfur cluster + 2 S-Adenosyl-L-methionine + H+ + Nicotinamide adenine dinucleotide + Octanoate (protein bound) => [2Fe-2S] iron-sulfur cluster + 2 5'-Deoxyadenosine + 2 Fe2+ + Lipoate (protein bound) + 2 L-Methionine + Nicotinamide adenine dinucleotide - reduced in the cytosol. Lipoate synthase, encoded by WP_040578935.1.
- [2Fe-2S] iron-sulfur cluster + S-Adenosyl-L-methionine + Dethiobiotin => [2Fe-1S] desulfurated iron-sulfur cluster + Biotin + 5'-Deoxyadenosine + H+ + L-Methionine in the cytosol. Biotin synthase, encoded by WP_016920660.1.
- [2Fe-1S] desulfurated iron-sulfur cluster + ATP + H2O + SufBCD scaffold complex + SufSE with bound sulfur => ADP + 5 H+ + Phosphate + SufBCD with bound [2Fe-2S] cluster + SufSE sulfur acceptor complex in the cytosol. SUF [2Fe-2S] regeneration, encoded by WP_016917829.1 and WP_016919397.1 and WP_016921806.1 and WP_026016517.1 and WP_026016518.1.
- 4 H+ + SufBCD with bound [2Fe-2S] cluster => [2Fe-2S] iron-sulfur cluster + SufBCD scaffold complex in the cytosol. SUF [2Fe-2S] Transfer, no gene assigned.
- L-Cysteine + SufSE sulfur acceptor complex => L-Alanine + SufSE with bound sulfur in the cytosol. SUF Cysteine desulfuration, encoded by WP_016917829.1 and WP_016919397.1.
- 4 H+ + IscU with bound [2Fe-2S] cluster => [2Fe-2S] iron-sulfur cluster + IscU scaffold protein in the cytosol. ISC [2Fe-2S] Transfer, encoded by (WP_016918481.1 and WP_016918482.1) or (WP_016918482.1 and WP_016921803.1).
- ATP + H+ + Molybdopterin => Adenylated molybdopterin + Diphosphate in the cytosol. Molybdopterin adenylyltransferase (EC 2.7.7.75), encoded by WP_026016429.1.
- Molybdenum cofactor + Adenylated molybdopterin => AMP + Bis-molybdenum cofactor + Cu2+ in the cytosol. Bis-molybdenum cofactor synthase, encoded by WP_016920987.1.
- Bis-molybdenum cofactor + GTP + H+ => Bis-molybdopterin mono-guanine dinucleotide + Diphosphate in the cytosol. Bis-molybdopterin guanine dinucleotide synthase (single GDP), encoded by WP_016918759.1.
- Bis-molybdopterin mono-guanine dinucleotide + GTP + H+ => Bis-molybdopterin guanine dinucleotide + Diphosphate in the cytosol. Bis-molybdopterin guanine dinucleotide synthase, encoded by WP_016918759.1.
- 2 H+ + Molybdate + Adenylated molybdopterin => AMP + Cu2+ + H2O + Molybdenum cofactor in the cytosol. Molybdenum cofactor synthase, encoded by WP_016920987.1.
- D-Ribulose 5-phosphate => 3,4-dihydroxy-2-butanone 4-phosphate + Formate + H+ in the cytosol. 3,4-Dihydroxy-2-butanone-4-phosphate synthase (EC 4.1.99.12), encoded by WP_016917902.1.
- 4-(1-D-Ribitylamino)-5-aminouracil + 3,4-dihydroxy-2-butanone 4-phosphate => 6,7-Dimethyl-8-(1-D-ribityl)lumazine + 2 H2O + Phosphate in the cytosol. Riboflavin synthase (EC 2.5.1.78), encoded by WP_016919062.1.
- 2 6,7-Dimethyl-8-(1-D-ribityl)lumazine => 4-(1-D-Ribitylamino)-5-aminouracil + Riboflavin in the cytosol. Riboflavin synthase (EC 2.5.1.9), encoded by WP_016919062.1 or WP_016919063.1.
- ATP + Riboflavin => ADP + FMN + H+ in the cytosol. Riboflavin kinase (EC 2.7.1.26), encoded by WP_016918619.1.
- ATP + FMN + H+ => Flavin adenine dinucleotide oxidized + Diphosphate in the cytosol. FMN adenylyltransferase (EC 2.7.7.2), encoded by WP_016918619.1.
- FMN + H+ + Nicotinamide adenine dinucleotide - reduced => Reduced FMN + Nicotinamide adenine dinucleotide in the cytosol. FMN reductase (EC 1.5.1.42), encoded by WP_016921664.1 or WP_040579287.1.
- FMN + H+ + Nicotinamide adenine dinucleotide phosphate - reduced => Reduced FMN + Nicotinamide adenine dinucleotide phosphate in the cytosol. FMN reductase (EC 1.5.1.39), encoded by WP_040579287.1.
- ATP + 1-deoxy-D-xylulose => ADP + 1-deoxy-D-xylulose 5-phosphate + H+ in the cytosol. 1-Deoxy-D-xylulose kinase (EC 2.7.1), no gene assigned.
- 1-deoxy-D-xylulose 5-phosphate + H+ + Nicotinamide adenine dinucleotide phosphate - reduced => 2-C-methyl-D-erythritol 4-phosphate + Nicotinamide adenine dinucleotide phosphate in the cytosol. 1-deoxy-D-xylulose reductoisomerase (EC 1.1.1.267), encoded by WP_016920883.1.
- 2-C-methyl-D-erythritol 4-phosphate + CTP + H+ => 4-(cytidine 5'-diphospho)-2-C-methyl-D-erythritol + Diphosphate in the cytosol. 2-C-methyl-D-erythritol 4-phosphate cytidylyltransferase (EC 2.7.7.60), no gene assigned.
- 4-(cytidine 5'-diphospho)-2-C-methyl-D-erythritol + ATP => 2-phospho-4-(cytidine 5'-diphospho)-2-C-methyl-D-erythritol + ADP + H+ in the cytosol. 4-(cytidine 5'-diphospho)-2-C-methyl-D-erythritol kinase (EC 2.7.1.148), encoded by WP_016919325.1.
- 2-phospho-4-(cytidine 5'-diphospho)-2-C-methyl-D-erythritol => 2-C-methyl-D-erythritol 2,4-cyclodiphosphate + CMP in the cytosol. 2-C-methyl-D-erythritol 2,4-cyclodiphosphate synthase (EC 4.6.1.12), encoded by WP_016918629.1.
- 2-C-methyl-D-erythritol 2,4-cyclodiphosphate + Nicotinamide adenine dinucleotide - reduced => 1-hydroxy-2-methyl-2-(E)-butenyl 4-diphosphate + H2O + Nicotinamide adenine dinucleotide in the cytosol. 2C-methyl-D-erythritol 2,4 cyclodiphosphate dehydratase, encoded by WP_016920153.1.
- H+ + 1-hydroxy-2-methyl-2-(E)-butenyl 4-diphosphate + Nicotinamide adenine dinucleotide - reduced => Dimethylallyl diphosphate + H2O + Nicotinamide adenine dinucleotide in the cytosol. 1-hydroxy-2-methyl-2-(E)-butenyl 4-diphosphate reductase (dmpp) (EC 1.17.1.2), encoded by WP_016920209.1 or WP_016921598.1.
- Dimethylallyl diphosphate + Isopentenyl diphosphate => Geranyl diphosphate + Diphosphate in the cytosol. Dimethylallyltranstransferase (EC 2.5.1.1), encoded by WP_016918819.1 or WP_016921827.1.
- Geranyl diphosphate + Isopentenyl diphosphate => Farnesyl diphosphate + Diphosphate in the cytosol. Geranyltranstransferase (EC 2.5.1.10), encoded by WP_016918819.1 or WP_016919455.1 or WP_016921827.1.
- Farnesyl diphosphate + 5 Isopentenyl diphosphate => All-trans-Octaprenyl diphosphate + 5 Diphosphate in the cytosol. Octaprenyl pyrophosphate synthase (EC 2.5.1.90), encoded by WP_016921827.1.
- 1,4-Dihydroxy-2-naphthoate + All-trans-Octaprenyl diphosphate => 2-Demethylmenaquinone 8 + CO2 + H+ + Diphosphate in the cytosol. 1,4-dihydroxy-2-naphthoate octaprenyltransferase, no gene assigned.
- 2-Demethylmenaquinone 8 + S-Adenosyl-L-methionine => S-Adenosyl-L-homocysteine + H+ + Menaquinone 8 in the cytosol. S-adenosylmethione:2-demethylmenaquinone methyltransferase, encoded by WP_016920622.1.
- 4-Hydroxybenzoate + All-trans-Octaprenyl diphosphate => 3-Octaprenyl-4-hydroxybenzoate + Diphosphate in the cytosol. Hydroxybenzoate octaprenyltransferase (EC 2.5.1.39), encoded by WP_016921605.1.
- 3-Octaprenyl-4-hydroxybenzoate + H+ => 2-Octaprenylphenol + CO2 in the cytosol. Octaprenyl-hydroxybenzoate decarboxylase (EC 4.1.1.98), no gene assigned.
- 2-Octaprenylphenol + 0.5 O2 => 2-Octaprenyl-6-hydroxyphenol in the cytosol. 2-Octaprenylphenol hydroxylase, encoded by WP_016920623.1.
- Farnesyl diphosphate + 8 Isopentenyl diphosphate => 8 Diphosphate + Undecaprenyl diphosphate in the cytosol. Undecaprenyl diphosphate synthase (EC 2.5.1, 2.5.1.31, 2.5.1.), encoded by WP_016920885.1.
- H+ + 1-hydroxy-2-methyl-2-(E)-butenyl 4-diphosphate + Nicotinamide adenine dinucleotide - reduced => H2O + Isopentenyl diphosphate + Nicotinamide adenine dinucleotide in the cytosol. 1-hydroxy-2-methyl-2-(E)-butenyl 4-diphosphate reductase (ipdp) (EC 1.17.1.2), encoded by WP_016920209.1 or WP_016921598.1.
- ATP + L-Cysteine + 1-deoxy-D-xylulose 5-phosphate + L-Tyrosine => 4-Methyl-5-(2-phosphoethyl)-thiazole + L-Alanine + AMP + CO2 + H+ + H2O + Diphosphate + 4-Hydroxy-benzyl alcohol in the cytosol. Thiazole phosphate synthesis, encoded by WP_016919060.1 or WP_016919900.1.
- D-Erythrose 4-phosphate + H2O + Nicotinamide adenine dinucleotide <=> 4-Phospho-D-erythronate + 2 H+ + Nicotinamide adenine dinucleotide - reduced in the cytosol. Erythrose 4-phosphate dehydrogenase (EC 1.2.1.72), encoded by WP_016919906.1.
- 4-Phospho-D-erythronate + Nicotinamide adenine dinucleotide <=> H+ + Nicotinamide adenine dinucleotide - reduced + 2-Oxo-3-hydroxy-4-phosphobutanoate in the cytosol. Erythronate 4-phosphate (4per) dehydrogenase (EC 1.1.1.290), no gene assigned.
- ATP + GDP => AMP + H+ + Guanosine 3',5'-bis(diphosphate) in the cytosol. GDP diphosphokinase (EC 2.7.6.5), encoded by WP_016921527.1.
- H2O + Guanosine 3',5'-bis(diphosphate) => GDP + Diphosphate in the cytosol. Guanosine-3',5'-bis(diphosphate) 3'-diphosphatase (EC 3.1.7.2), encoded by WP_016921527.1 or WP_040579421.1.
- GTP + H2O => 2-Amino-4-hydroxy-6-(erythro-1,2,3-trihydroxypropyl)dihydropteridine triphosphate + Formate + H+ in the cytosol. GTP cyclohydrolase I (EC 3.5.4.16), encoded by WP_016919869.1 or WP_016920626.1 or WP_016922007.1.
- 2-Amino-4-hydroxy-6-(erythro-1,2,3-trihydroxypropyl)dihydropteridine triphosphate + H2O => Dihydroneopterin monophosphate + H+ + Diphosphate in the cytosol. Dihydroneopterin triphosphate pyrophosphatase (EC 3.6.1.67), encoded by WP_016918489.1 or WP_016920329.1 or WP_016921540.1 or WP_016921992.1.
- Dihydroneopterin monophosphate + H2O => Dihydroneopterin + Phosphate in the cytosol. Dihydroneopterin monophosphate dephosphorylase (EC 3.6.1.-), encoded by WP_016918489.1 or WP_016920329.1 or WP_016921992.1.
- Dihydroneopterin <=> 6-hydroxymethyl dihydropterin + Glycolaldehyde in the cytosol. Dihydroneopterin aldolase reversible (EC 4.1.2.25), no gene assigned.
- 6-hydroxymethyl dihydropterin + ATP => 6-hydroxymethyl-dihydropterin pyrophosphate + AMP + H+ in the cytosol. 6-hydroxymethyl-dihydropterin pyrophosphokinase (EC 2.7.6.3), encoded by WP_016920587.1.
- GTP + 3 H2O => 2,5-Diamino-6-(ribosylamino)-4-(3H)-pyrimidinone 5'-phosphate + Formate + 2 H+ + Diphosphate in the cytosol. GTP cyclohydrolase II (25drapp) (EC 3.5.4.25), encoded by WP_016917902.1.
- 2,5-Diamino-6-(ribosylamino)-4-(3H)-pyrimidinone 5'-phosphate + H+ + H2O => 5-Amino-6-(5'-phosphoribosylamino)uracil + Ammonium in the cytosol. Diaminohydroxyphosphoribosylaminopryrimidine deaminase (25drapp) (EC 3.5.4.26), encoded by WP_016919064.1.
- 5-Amino-6-(5'-phosphoribosylamino)uracil + H+ + Nicotinamide adenine dinucleotide phosphate - reduced => 5-Amino-6-(5'-phosphoribitylamino)uracil + Nicotinamide adenine dinucleotide phosphate in the cytosol. 5-amino-6-(5-phosphoribosylamino)uracil reductase (EC 1.1.1.193), encoded by WP_016919064.1.
- 5-Amino-6-(5'-phosphoribitylamino)uracil + H2O => 4-(1-D-Ribitylamino)-5-aminouracil + Phosphate in the cytosol. Pyrimidine phosphatase (EC 3.1.3.-), no gene assigned.
- ATP + GTP => AMP + Guanosine 3'-diphosphate 5'-triphosphate + H+ in the cytosol. GTP diphosphokinase (EC 2.7.6.5), encoded by WP_016921527.1.
- Guanosine 3'-diphosphate 5'-triphosphate + H2O => GTP + Diphosphate in the cytosol. Guanosine 3'-diphosphate 5'-triphosphate 3'-diphosphatase (EC 3.1.7.2), encoded by WP_040579421.1.
- 4-Amino-5-hydroxymethyl-2-methylpyrimidine + ATP => 4-Amino-2-methyl-5-phosphomethylpyrimidine + ADP + H+ in the cytosol. Hydroxymethylpyrimidine kinase (ATP) (EC 2.7.1.49), encoded by WP_026015973.1.
- H+ + Octanoyl-ACP (n-C8:0ACP) => Acyl carrier protein + Octanoate (protein bound) in the cytosol. Lipoyl(octanoyl) transferase, encoded by WP_016919994.1.
- 3-Methyl-2-oxobutanoate + H2O + 5,10-Methylenetetrahydrofolate => 2-Dehydropantoate + 5,6,7,8-Tetrahydrofolate in the cytosol. 3-methyl-2-oxobutanoate hydroxymethyltransferase (EC 2.1.2.11), encoded by WP_016917691.1.
- 2-Dehydropantoate + H+ + Nicotinamide adenine dinucleotide phosphate - reduced => Nicotinamide adenine dinucleotide phosphate + (R)-Pantoate in the cytosol. 2-dehydropantoate 2-reductase (EC 1.1.1.169), no gene assigned.
- H2O + Nicotinamide adenine dinucleotide => AMP + 2 H+ + NMN in the cytosol. NAD diphosphatase (EC 3.6.1.9), encoded by WP_016921872.1.
- ATP + H+ + NMN => Nicotinamide adenine dinucleotide + Diphosphate in the cytosol. Nicotinamide-nucleotide adenylyltransferase (EC 2.7.7.18), encoded by WP_016920996.1.
- ATP + Nicotinamide adenine dinucleotide => ADP + H+ + Nicotinamide adenine dinucleotide phosphate in the cytosol. NAD kinase (EC 2.7.1.23), encoded by WP_016921590.1.
- ATP + Deamino-NAD+ + Ammonium => AMP + H+ + Nicotinamide adenine dinucleotide + Diphosphate in the cytosol. NAD synthase (nh3) (EC 6.3.1.5), no gene assigned.
- H2O + NMN => Phosphate + N Ribosylnicotinamide C11H15N2O5 in the extracellular space. Nmn hydrolysis (EC 3.1.3.5), encoded by WP_016920144.1.
- H2O + Nicotinamide => Nicotinate + Ammonium in the cytosol. Nicotinamidase (EC 3.5.1.19), no gene assigned.
- O-Succinylbenzoyl-CoA => Coenzyme A + 1,4-Dihydroxy-2-naphthoate in the cytosol. Naphthoate synthase (EC 4.1.3.36), encoded by WP_016919978.1.

Genes: WP_016920230.1, WP_016918580.1, WP_040579235.1, WP_016919066.1, WP_016920622.1, WP_016921125.1, WP_016919064.1, WP_016922164.1, WP_016920987.1, WP_016918759.1, WP_016920660.1, WP_016919325.1, WP_016919108.1, WP_016918124.1, WP_026016180.1, WP_016917902.1, WP_016918063.1, WP_016920520.1, WP_016920339.1, WP_016920588.1, WP_016918819.1, WP_016921827.1, WP_016920209.1, WP_016921598.1, WP_016918489.1, WP_016920329.1, WP_016921992.1, WP_016921540.1, WP_016918603.1, WP_016920883.1, WP_016919906.1, WP_016917687.1, WP_016918619.1, WP_016921664.1, WP_040579287.1, WP_016921527.1, WP_040579421.1, WP_016918210.1, WP_026016043.1, WP_016919455.1, WP_016918217.1, WP_026015952.1, WP_016919869.1, WP_016920626.1, WP_016922007.1, WP_016921605.1, WP_016920236.1, WP_026015973.1, WP_016920587.1, WP_016918481.1, WP_016918482.1, WP_016921803.1, WP_016919994.1, WP_040578935.1, WP_016920153.1, WP_016918629.1, WP_016917691.1, WP_026016429.1, WP_016920506.1, WP_016920507.1, WP_016921872.1, WP_016921590.1, WP_016920996.1, WP_016920144.1, WP_016919237.1, WP_016919978.1, WP_016920623.1, WP_016919996.1, WP_016917898.1, WP_026016279.1, WP_016918586.1, WP_016921524.1, WP_016922191.1, WP_016920557.1, WP_016918406.1, WP_016918600.1, WP_016920080.1, WP_016918721.1, WP_016922145.1, WP_016919062.1, WP_016919063.1, WP_016917829.1, WP_016919397.1, WP_016921806.1, WP_026016517.1, WP_026016518.1, WP_016921115.1, WP_016919060.1, WP_016919900.1, WP_051001117.1, WP_016920885.1, WP_026016057.1